Protein ubiquitination in Cebus imitator

Class: Protein modification. Proteins placed by automatic annotation (unreviewed entries).

Member: DNA 3'-5' helicase (EC 5.6.2.4). Genes: DDX1 (A0A2K5R8X2)
  ATP + H2O = ADP + phosphate + H(+) [RHEA:13065]
Member: non-specific serine/threonine protein kinase (EC 2.7.11.1). Genes: DCAF1 (A0A2K5SGP7)
  L-seryl-[protein] + ATP = O-phospho-L-seryl-[protein] + ADP + H(+) [RHEA:17989]
  L-threonyl-[protein] + ATP = O-phospho-L-threonyl-[protein] + ADP + H(+) [RHEA:46608]
Member: small monomeric GTPase (EC 3.6.5.2). Genes: RAB40AL (A0A2K5P9R7), RAB40B (A0A2K5Q5M4), RAB40C (A0A2K5RKG5)
  GTP + H2O = GDP + phosphate + H(+) [RHEA:19669]
Member. Genes: RYR3 (A0A2K5RAV4), RYR2 (A0A2K5SDZ7)
  Ca(2+)(in) = Ca(2+)(out) [RHEA:29671]
Member: non-specific serine/threonine protein kinase (EC 2.7.11.1). Genes: DCAF1 (A0A2K5SGN7)
  L-threonyl-[protein] + ATP = O-phospho-L-threonyl-[protein] + ADP + H(+) [RHEA:46608]
  L-seryl-[protein] + ATP = O-phospho-L-seryl-[protein] + ADP + H(+) [RHEA:17989]
Other members. Genes: ENSCCAG00000000285.1 (A0A2K5P8Z6), KCTD21 (A0A2K5PAB9), BTN1A1 (A0A2K5PAD1), ENSCCAG00000003701.1 (A0A2K5PAD7), RNF114 (A0A2K5PAS4), ENSCCAG00000006579.1 (A0A2K5PBJ4), SOCS5 (A0A2K5PBS4), ASB13 (A0A2K5PCI1), SOCS3 (A0A2K5PCP1), TRAF6 (A0A2K5PCQ6), ENSCCAG00000009054.1 (A0A2K5PCS2), TRIM36 (A0A2K5PCY2), ENSCCAG00000010259.1 (A0A2K5PD90), ASB15 (A0A2K5PDA9), SOCS6 (A0A2K5PDM0), HECTD1 (A0A2K5PEB5), TRIM46 (A0A2K5PFH1), UHRF2 (A0A2K5PFN7), UBA6 (A0A2K5PH35), MARCHF9 (A0A2K5PH97), RNF152 (A0A2K5PHU2), CRBN (A0A2K5PHW6), DTX3L (A0A2K5PHY8), DTX1 (A0A2K5PIZ1), MIB2 (A0A2K5PIZ8), RNF182 (A0A2K5PJX6), CISH (A0A2K5PK95), RNF125 (A0A2K5PKI1), RBCK1 (A0A2K5PKU7), ENSCCAG00000019602.1 (A0A2K5PKY7), DTX2 (A0A2K5PL04), UBA7 (A0A2K5PL30), CMYA5 (A0A2K5PL73), FBXO43 (A0A2K5PLM6), BTNL9 (A0A2K5PLP0), SOCS1 (A0A2K5PMF3), ENSCCAG00000020069.1 (A0A2K5PMP7), TRIM67 (A0A2K5PPL4), ENSCCAG00000020649.1 (A0A2K5PQ74), RING1 (A0A2K5PQD3), ENSCCAG00000020887.1 (A0A2K5PRN4), ENSCCAG00000020900.1 (A0A2K5PRV8), TRIML2 (A0A2K5PS59), ERMAP (A0A2K5PTC5), FBXL5 (A0A2K5PTY5), TRIM15 (A0A2K5PU78), TRIM14 (A0A2K5PU88), DZIP3 (A0A2K5PV69), SH3RF1 (A0A2K5PVK9), RNF126 (A0A2K5PW13), RNF168 (A0A2K5PXF7), ASB5 (A0A2K5PY71), ENSCCAG00000021936.1 (A0A2K5PZN5), CUL4B (A0A2K5Q063), RYR1 (A0A2K5Q1S7), CUL2 (A0A2K5Q1W2), TRIM69 (A0A2K5Q1W5), RAD18 (A0A2K5Q368), RNF138 (A0A2K5Q3A4), TRIM50 (A0A2K5Q4I3), FBXO32 (A0A2K5Q4L1), ENSCCAG00000023201.1 (A0A2K5Q4T7), ASH2L (A0A2K5Q543), TRIM47 (A0A2K5Q565), RNF39 (A0A2K5Q5K0), KLHL21 (A0A2K5Q5P2), ENSCCAG00000023390.1 (A0A2K5Q5X8), MIB1 (A0A2K5Q6C1), ENSCCAG00000023560.1 (A0A2K5Q6Z2), MYLIP (A0A2K5Q733), UBE4B (A0A2K5Q7F2), KLHL3 (A0A2K5Q7H5), BTNL3 (A0A2K5Q7M7), ENSCCAG00000023812.1 (A0A2K5Q882), CHFR (A0A2K5QAP6), ASB18 (A0A2K5QAQ6), HERC1 (A0A2K5QAQ7), ANAPC4 (A0A2K5QAS4), MARCHF11 (A0A2K5QBT2), PRKN (A0A2K5QC46), NEURL1B (A0A2K5QD10), ENSCCAG00000024831.1 (A0A2K5QDP7), CUL1 (A0A2K5QEI2), ENSCCAG00000024857.1 (A0A2K5QEV8), RNF146 (A0A2K5QF83), TRIML1 (A0A2K5QFC1), TRIM17 (A0A2K5QFK3), ASB9 (A0A2K5QFK9), TRIM26 (A0A2K5QFM1), HUWE1 (A0A2K5QG01), FSD1L (A0A2K5QGG1), WSB2 (A0A2K5QGP9), UHRF1 (A0A2K5QI86), PRPF19 (A0A2K5QJN6), TRIM7 (A0A2K5QKE4), SPOP (A0A2K5QKY2), ENSCCAG00000026151.1 (A0A2K5QLE7), HECTD4 (A0A2K5QLU7), SMURF2 (A0A2K5QLX3), CUL5 (A0A2K5QM62), SOCS2 (A0A2K5QMG5), ENSCCAG00000026176.1 (A0A2K5QMP3), RNF8 (A0A2K5QMP5), SIAH1 (A0A2K5QN61), TRIM27 (A0A2K5QP50), WWP2 (A0A2K5QPB2), ENSCCAG00000026947.1 (A0A2K5QQT1), ASB17 (A0A2K5QQU0), CUL3 (A0A2K5QTH8), UBR2 (A0A2K5QUB7), ASB10 (A0A2K5QV13), TRIM16 (A0A2K5QV47), RNF167 (A0A2K5QW97), SPRYD4 (A0A2K5QWV9), MEFV (A0A2K5QXG4), KEAP1 (A0A2K5QXG5), TULP4 (A0A2K5QXY9), ENSCCAG00000028227.1 (A0A2K5QY08), ENSCCAG00000028335.1 (A0A2K5QYK3), TRIM41 (A0A2K5QYL3), ASB12 (A0A2K5QYP0), SPRYD3 (A0A2K5QYQ9), ASB6 (A0A2K5QZD2), RNF185 (A0A2K5QZK5), ASB16 (A0A2K5QZS6), LTN1 (A0A2K5QZY9), TRIM25 (A0A2K5R0F7), TRIM65 (A0A2K5R0L6), ASB14 (A0A2K5R0L8), FSD2 (A0A2K5R156), BTNL8 (A0A2K5R281), NEURL3 (A0A2K5R3H5), MID1 (A0A2K5R3S1), KLHL15 (A0A2K5R3T5), NEURL1 (A0A2K5R425), KLHL36 (A0A2K5R4P9), TRIM4 (A0A2K5R527), ASB11 (A0A2K5R5D6), ASB4 (A0A2K5R6D5), ASB7 (A0A2K5R6F4), DCAF11 (A0A2K5R735), NEDD4 (A0A2K5R7N0), CBL (A0A2K5RAX8), TRIM9 (A0A2K5RCR2), FBXO11 (A0A2K5RCU9), RNF40 (A0A2K5RCW6), MID2 (A0A2K5RDZ9), TRIM77 (A0A2K5REY8), MYCBP2 (A0A2K5RF16), RNF20 (A0A2K5RF38), TRIM68 (A0A2K5RGX3), KLHL25 (A0A2K5RH08), SPSB2 (A0A2K5RHW3), MARCHF4 (A0A2K5RIL6), SOCS4 (A0A2K5RIL8), ENSCCAG00000031876.1 (A0A2K5RIM1), CBLB (A0A2K5RIM3), ENSCCAG00000031916.1 (A0A2K5RIS3), ENSCCAG00000031888.1 (A0A2K5RIU0), SIAH2 (A0A2K5RJJ1), ENSCCAG00000032167.1 (A0A2K5RJV9), ASB2 (A0A2K5RKK9), RNF13 (A0A2K5RNC8), HERC2 (A0A2K5RNN3), SPSB4 (A0A2K5RNT3), SOCS7 (A0A2K5RPD7), ENSCCAG00000033085.1 (A0A2K5RPN0), CUL4A (A0A2K5RPR9), DCAF13 (A0A2K5RPX7), PELI3 (A0A2K5RQC4), RANBP9 (A0A2K5RQL3), TRIM10 (A0A2K5RRI1), FBXO31 (A0A2K5RRU4), RANBP10 (A0A2K5RS38), WWP1 (A0A2K5RSR1), ENSCCAG00000033728.1 (A0A2K5RT62), ENSCCAG00000033805.1 (A0A2K5RTN5), TRIM58 (A0A2K5RU97), ENSCCAG00000033895.1 (A0A2K5RUE0), ENSCCAG00000033976.1 (A0A2K5RUS8), ANAPC5 (A0A2K5RVF3), FBXO9 (A0A2K5RW89), TRIM72 (A0A2K5RWE8), ZNRF3 (A0A2K5RX56), ASB1 (A0A2K5RYE1), UBA1 (A0A2K5RYK5), BSPRY (A0A2K5RZM6), RNF135 (A0A2K5RZZ5), SPSB1 (A0A2K5S079), SH3RF3 (A0A2K5S0E8), ENSCCAG00000034962.1 (A0A2K5S0L6), ENSCCAG00000034966.1 (A0A2K5S0M4), HECW2 (A0A2K5S0P8), WSB1 (A0A2K5S0Q5), DTX4 (A0A2K5S149), ASB8 (A0A2K5S222), ENSCCAG00000035227.1 (A0A2K5S282), TRIP12 (A0A2K5S372), UBE4A (A0A2K5S3N6), ANAPC2 (A0A2K5S3U3), FBXO5 (A0A2K5S490), ENSCCAG00000035585.1 (A0A2K5S4M8), SPRYD7 (A0A2K5S590), RNF123 (A0A2K5S5G3), KLHL17 (A0A2K5S6L4), DDB1 (A0A2K5S6Q8), KLHL20 (A0A2K5S736), UBAC1 (A0A2K5S776), ITCH (A0A2K5S7I8), FBXO45 (A0A2K5S7V0), SHARPIN (A0A2K5S818), SIAH3 (A0A2K5S850), TRIM6 (A0A2K5S8U4), RNF170 (A0A2K5S8V0), CBLL1 (A0A2K5S999), RSPRY1 (A0A2K5SAH4), HECW1 (A0A2K5SAL4), FBXO25 (A0A2K5SBJ4), TRIM39 (A0A2K5SBY5), TRIM35 (A0A2K5SC74), NEURL2 (A0A2K5SCK4), TRIM11 (A0A2K5SCT4), TRIM62 (A0A2K5SD43), ENSCCAG00000037045.1 (A0A2K5SDD2), UBR5 (A0A2K5SEC3), ENSCCAG00000037374.1 (A0A2K5SFB2), ENSCCAG00000037412.1 (A0A2K5SFJ9), ENSCCAG00000037551.1 (A0A2K5SGF4), MKRN1 (A0A2K5SGL3), CBLC (A0A2K5SGS3), RNF166 (A0A2K5SH48), ENSCCAG00000037674.1 (A0A2K5SH78), FSD1 (A0A2K5SH94), ENSCCAG00000037859.1 (A0A2K5SIC5), UBR4 (A0A2K5SII1), ASB3 (A0A2K5SIR9), SYVN1 (A0A2K5SIT4), SMURF1 (A0A2K5SIU2), TRIM38 (A0A2K5SIX7), HNRNPUL1 (A0A2K5SJF4), ENSCCAG00000038075.1 (A0A2K5SJK8)
